Nucleotide Salvage Pathway in Geodermatophilus saharensis DSM 45423
Subsystem of EMBL GEMs Geodermatophilus saharensis DSM 45423, a genome-scale metabolic model of Geodermatophilus saharensis DSM 45423. It holds 105 reactions and 57 genes.
The model file names no subsystems; reactions are grouped by the subsystem or pathway that their identifiers have in BiGG, VMH, KEGG or MetaCyc, so a group may be only a fragment of its pathway.

- 2',3'-Cyclic UMP + H2O -> 3'-UMP + H+ in the periplasm. 2',3'-cyclic-nucleotide phosphodiesterase (UMP) (periplasm) (EC 3.1.4.16), encoded by WP_089406105.1.
- 3'-UMP + H2O -> Phosphate + Uridine in the periplasm. 3'-nucleotidase (UMP) (periplasm) (EC 3.1.3.6), encoded by WP_089406105.1.
- 2',3'-Cyclic CMP + H2O -> 3'-cmp + H+ in the periplasm. 2',3'-cyclic-nucleotide phosphodiesterase (CMP) (periplasm) (EC 3.1.4.16), encoded by WP_089406105.1.
- 3'-cmp + H2O -> Cytidine + Phosphate in the periplasm. 3'-nucleotidase (CMP) (periplasm) (EC 3.1.3.6), encoded by WP_089406105.1.
- 2',3'-Cyclic AMP + H2O -> 3'-AMP + H+ in the periplasm. 2',3'-cyclic-nucleotide phosphodiesterase (AMP) (periplasm) (EC 3.1.4.16), encoded by WP_089406105.1.
- 3'-AMP + H2O -> Adenosine + Phosphate in the periplasm. 3'-nucleotidase (AMP) (periplasm) (EC 3.1.3.6), encoded by WP_089406105.1.
- 2',3'-Cyclic GMP + H2O -> 3'-GMP + H+ in the periplasm. 2',3'-cyclic-nucleotide phosphodiesterase (GMP) (periplasm) (EC 3.1.4.16), encoded by WP_089406105.1.
- 3'-GMP + H2O -> Guanosine + Phosphate in the periplasm. 3'-nucleotidase (GMP) (periplasm) (EC 3.1.3.6), encoded by WP_089406105.1.
- AMP + ATP <-> 2 ADP in the cytosol. Adenylate kinase (EC 2.7.4.3), encoded by WP_089402120.1.
- AMP + GTP <-> ADP + GDP in the cytosol. Adentylate kinase (GTP) (EC 2.7.4.4), encoded by WP_089402120.1.
- ATP -> CAMP + Diphosphate in the cytosol. Adenylate cyclase (EC 4.6.1.1), encoded by WP_089402655.1 or WP_089405434.1.
- CAMP + H2O -> AMP + H+ in the cytosol. 3',5'-cyclic-nucleotide phosphodiesterase (EC 3.1.4.53), encoded by WP_089403367.1.
- ADPribose + H2O -> AMP + 2 H+ + Alpha-D-Ribose 5-phosphate in the cytosol. ADPribose diphosphatase (EC 3.6.1.13), encoded by WP_089402277.1 or WP_089402481.1 or WP_089404069.1.
- 2 ATP + H+ -> P1,P4-Bis(5'-adenosyl) tetraphosphate + Diphosphate in the cytosol. Ap4A synthetase (EC 2.7.7), encoded by WP_089403664.1.
- P1,P4-Bis(5'-adenosyl) tetraphosphate + H2O -> 2 ADP + 2 H+ in the cytosol. Ap4A hydrolase (EC 3.6.1.41), no gene assigned.
- ATP + H+ + H2O -> ITP + Ammonium in the cytosol. ATP amine hydrolysis (spontaneous) (EC 3.5.4.18), spontaneous (no gene).
- AMP + ITP <-> ADP + IDP in the cytosol. Adentylate kinase (ITP), encoded by WP_089402120.1.
- H2O + ITP -> H+ + IDP + Phosphate in the cytosol. Nucleoside-triphosphatase (ITP) (EC 3.6.1.5), encoded by WP_089402652.1 or WP_089402694.1.
- H2O + ITP -> H+ + IMP + Diphosphate in the cytosol. Nucleoside triphosphate pyrophosphorylase (itp) (EC 3.6.1.8), encoded by WP_089406230.1.
- Cytosine + H+ + H2O -> Ammonium + Uracil in the cytosol. Cytosine deaminase (EC 3.5.4.1), encoded by WP_089406047.1.
- 5-Phospho-alpha-D-ribose 1-diphosphate + Uracil -> Diphosphate + UMP in the cytosol. Uracil phosphoribosyltransferase (EC 2.4.2.9), encoded by WP_089402622.1 or WP_089404848.1.
- H2O + UMP -> Phosphate + Uridine in the cytosol. 5'-nucleotidase (UMP) (EC 3.1.3.5), encoded by WP_089406105.1.
- ATP + UMP <-> ADP + UDP in the cytosol. UMP kinase (EC 2.7.4.4), encoded by WP_089402679.1 or WP_089404065.1.
- ATP + CMP <-> ADP + CDP in the cytosol. Cytidylate kinase (CMP) (EC 2.7.4.25), encoded by WP_089404065.1.
- ATP + CDP <-> ADP + CTP in the cytosol. Nucleoside-diphosphate kinase (ATP:CDP) (EC 2.7.4.6), encoded by WP_089404985.1.
- CTP + H2O -> CDP + H+ + Phosphate in the cytosol. Nucleoside-triphosphatase (CTP) (EC 3.6.1.5), encoded by WP_089402652.1 or WP_089402694.1.
- CDP + Reduced thioredoxin -> DCDP + H2O + Oxidized thioredoxin in the cytosol. Ribonucleoside-diphosphate reductase (CDP) (EC 1.17.4.1), encoded by WP_089402430.1 or WP_089403197.1 or WP_089404353.1.
- ATP + DCMP <-> ADP + DCDP in the cytosol. Cytidylate kinase (dCMP) (EC 2.7.4.25), encoded by WP_089404065.1.
- ATP + DCDP <-> ADP + DCTP in the cytosol. Nucleoside-diphosphate kinase (ATP:dCDP) (EC 2.7.4.6), encoded by WP_089404985.1.
- DCTP + H+ + H2O -> DUTP + Ammonium in the cytosol. DCTP deaminase (EC 3.5.4.13), encoded by WP_089402715.1.
- DUTP + H2O -> DUMP + H+ + Diphosphate in the cytosol. DUTP diphosphatase (EC 3.6.1.23), encoded by WP_089404125.1 or WP_089405058.1.
- DUMP + H2O -> Deoxyuridine + Phosphate in the cytosol. 5'-nucleotidase (dUMP) (EC 3.1.3.89), encoded by WP_089406105.1.
- ATP + Deoxyuridine -> ADP + DUMP + H+ in the cytosol. Deoxyuridine kinase (ATP:Deoxyuridine) (EC 2.7.1.21), encoded by WP_089403821.1.
- DUMP + 5,10-Methylenetetrahydrofolate -> 7,8-Dihydrofolate + DTMP in the cytosol. Thymidylate synthase (EC 2.1.1.45), encoded by WP_089406342.1.
- ATP + DTMP <-> ADP + DTDP in the cytosol. DTMP kinase (EC 2.7.4.9), encoded by WP_089405304.1.
- ATP + DTDP <-> ADP + DTTP in the cytosol. Nucleoside-diphosphate kinase (ATP:dTDP) (EC 2.7.4.6), encoded by WP_089404985.1.
- DTTP + H2O -> DTMP + H+ + Diphosphate in the cytosol. Nucleoside triphosphate pyrophosphorylase (dttp) (EC 3.6.1.19), encoded by WP_089405058.1.
- DTMP + H2O -> Phosphate + Thymidine in the cytosol. 5'-nucleotidase (dTMP) (EC 3.1.3.89), encoded by WP_089406105.1.
- ATP + Thymidine -> ADP + DTMP + H+ in the cytosol. Thymidine kinase (ATP:thymidine) (EC 2.7.1.21), encoded by WP_089403821.1.
- Phosphate + Thymidine <-> 2-Deoxy-D-ribose 1-phosphate + Thymine in the cytosol. Thymidine phosphorylase (EC 2.4.2.4), encoded by WP_089402180.1.
- Deoxyadenosine + Phosphate <-> 2-Deoxy-D-ribose 1-phosphate + Adenine in the cytosol. Purine-nucleoside phosphorylase (Deoxyadenosine) (EC 2.4.2.1), encoded by WP_089402624.1.
- Deoxyguanosine + Phosphate <-> 2-Deoxy-D-ribose 1-phosphate + Guanine in the cytosol. Purine-nucleoside phosphorylase (Deoxyguanosine) (EC 2.4.2.4), encoded by WP_089402624.1.
- Deoxyinosine + Phosphate <-> 2-Deoxy-D-ribose 1-phosphate + Hypoxanthine in the cytosol. Purine-nucleoside phosphorylase (Deoxyinosine) (EC 2.4.2.4), encoded by WP_089402624.1.
- H2O + Hypoxanthine + NAD+ -> H+ + NADH + Xanthine in the cytosol. Hypoxanthine dehydrogenase (EC 1.17.1.4), encoded by WP_089402841.1 or WP_089405762.1.
- Phosphate + Xanthosine <-> Alpha-D-Ribose 1-phosphate + Xanthine in the cytosol. Purine-nucleoside phosphorylase (Xanthosine) (EC 2.4.2.1), encoded by WP_089402624.1.
- Adenosine + Phosphate <-> Adenine + Alpha-D-Ribose 1-phosphate in the cytosol. Purine-nucleoside phosphorylase (Adenosine) (EC 2.4.2.1), encoded by WP_089402624.1.
- Adenine + 5-Phospho-alpha-D-ribose 1-diphosphate -> AMP + Diphosphate in the cytosol. Adenine phosphoribosyltransferase (EC 2.4.2.8), encoded by WP_089404888.1.
- Guanosine + Phosphate <-> Guanine + Alpha-D-Ribose 1-phosphate in the cytosol. Purine-nucleoside phosphorylase (Guanosine) (EC 2.4.2.15), encoded by WP_089402624.1.
- Guanine + 5-Phospho-alpha-D-ribose 1-diphosphate -> GMP + Diphosphate in the cytosol. Guanine phosphoribosyltransferase (EC 2.4.2.8), encoded by WP_089404888.1 or WP_089405363.1.
- ATP + GMP <-> ADP + GDP in the cytosol. Guanylate kinase (GMP:ATP) (EC 2.7.4.8), encoded by WP_089404840.1.
- GMP + H2O -> Guanosine + Phosphate in the cytosol. 5'-nucleotidase (GMP) (EC 3.1.3.5), encoded by WP_089406105.1.
- Inosine + Phosphate <-> Hypoxanthine + Alpha-D-Ribose 1-phosphate in the cytosol. Purine-nucleoside phosphorylase (Inosine) (EC 2.4.2.15), encoded by WP_089402624.1.
- Hypoxanthine + 5-Phospho-alpha-D-ribose 1-diphosphate -> IMP + Diphosphate in the cytosol. Hypoxanthine phosphoribosyltransferase (Hypoxanthine) (EC 2.4.2.8), encoded by WP_089405225.1 or WP_089405363.1.
- H2O + NAD+ + Xanthine -> H+ + NADH + Urate in the cytosol. Xanthine dehydrogenase (EC 1.17.1.4), encoded by WP_089402841.1 or WP_089403109.1 or WP_089405762.1.
- 5-Phospho-alpha-D-ribose 1-diphosphate + Xanthine -> Diphosphate + Xanthosine 5'-phosphate in the cytosol. Xanthine phosphoribosyltransferase (EC 2.4.2.8), encoded by WP_089405363.1.
- H2O + Xanthosine 5'-phosphate -> Phosphate + Xanthosine in the cytosol. 5'-nucleotidase (XMP) (EC 3.1.3.5), encoded by WP_089406105.1.
- H2O + Xanthosine -> D-Ribose + Xanthine in the cytosol. Xanthosine hydrolase (EC 3.2.2.1), encoded by WP_089405394.1.
- ATP + DUDP <-> ADP + DUTP in the cytosol. Nucleoside-diphosphate kinase (ATP:dUDP) (EC 2.7.4.6), encoded by WP_089404985.1.
- DCTP + H2O -> DCMP + H+ + Diphosphate in the cytosol. Nucleoside triphosphate pyrophosphorylase (dctp) (EC 3.6.1.65), encoded by WP_089402277.1 or WP_089404588.1 or WP_089405058.1.
- DCMP + H2O -> Deoxycytidine + Phosphate in the cytosol. 5'-nucleotidase (dCMP) (EC 3.1.3.89), encoded by WP_089406105.1.
- Deoxycytidine + H+ + H2O -> Deoxyuridine + Ammonium in the cytosol. Deoxycytidine deaminase (EC 3.5.4.5), no gene assigned.
- CTP + H2O -> CMP + H+ + Diphosphate in the cytosol. Nucleoside triphosphate pyrophosphorylase (ctp) (EC 3.6.1.8), encoded by WP_089402277.1 or WP_089404588.1 or WP_089405058.1.
- 2 GTP -> 2 Diphosphate + Cyclic diguanosine monophosphate in the cytosol. Diguanylate cyclase, encoded by WP_089402648.1 or WP_089403203.1 or WP_089403377.1 or WP_089403414.1 or WP_089403415.1 or WP_089404322.1 or WP_089404642.1 or WP_089404981.1 or WP_089405462.1 or WP_089405669.1 or WP_089405813.1 or WP_089405941.1.
- GTP + H+ + H2O -> Ammonium + XTP in the cytosol. GTP amine hydrolysis (spontaneous), spontaneous (no gene).
- H2O + XTP -> H+ + Diphosphate + Xanthosine 5'-phosphate in the cytosol. Nucleoside triphosphate pyrophosphorylase (xtp) (EC 3.6.1.66), encoded by WP_089406230.1.
- H2O + 5-Phosphoguanylyl(3->5)guanosine -> 2 GMP + H+ in the cytosol. Linear diguanylate phosphodiesterase, no gene assigned.
- ATP + GDP <-> ADP + GTP in the cytosol. Nucleoside-diphosphate kinase (ATP:GDP) (EC 2.7.4.6), encoded by WP_089404985.1.
- ATP + UDP <-> ADP + UTP in the cytosol. Nucleoside-diphosphate kinase (ATP:UDP) (EC 2.7.4.6), encoded by WP_089404985.1.
- H2O + UTP -> H+ + Diphosphate + UMP in the cytosol. Nucleoside triphosphate pyrophosphorylase (utp) (EC 3.6.1.8), encoded by WP_089405058.1.
- UTP + Flavodoxin (reduced) - obsolete -> DUTP + H2O + Flavodoxin (oxidized) - obsolete in the cytosol. Ribonucleoside-triphosphate reductase (UTP) (flavodoxin), no gene assigned.
- ATP + H+ + Nicotinate D-ribonucleotide <-> Deamino-NAD+ + Diphosphate in the cytosol. Nicotinate-nucleotide adenylyltransferase (EC 2.7.7.18), encoded by WP_089402277.1 or WP_089405050.1.
- H2O + Xanthosine 5'-phosphate -> Phosphate + Xanthosine in the periplasm. 5'-nucleotidase (XMP) (EC 3.1.3.5), encoded by WP_089402447.1.
- H2O + IMP -> Inosine + Phosphate in the periplasm. 5'-nucleotidase (IMP) (EC 3.1.3.5), encoded by WP_089402447.1.
- H2O + UMP -> Phosphate + Uridine in the periplasm. 5'-nucleotidase (UMP) (EC 3.1.3.5), encoded by WP_089402447.1.
- DCMP + H2O -> Deoxycytidine + Phosphate in the periplasm. 5'-nucleotidase (dCMP) (EC 3.1.3.89), encoded by WP_089402447.1.
- CMP + H2O -> Cytidine + Phosphate in the cytosol. 5'-nucleotidase (CMP) (EC 3.1.3.91), encoded by WP_089406105.1.
- Cytidine + H+ + H2O -> Ammonium + Uridine in the cytosol. Cytidine deaminase (EC 3.5.4.5), encoded by WP_089402179.1.
- CMP + H2O -> Cytidine + Phosphate in the periplasm. 5'-nucleotidase (CMP) (EC 3.1.3.91), encoded by WP_089402447.1.
- DTMP + H2O -> Phosphate + Thymidine in the periplasm. 5'-nucleotidase (dTMP) (EC 3.1.3.89), encoded by WP_089402447.1.
- DAMP + H2O -> Deoxyadenosine + Phosphate in the periplasm. 5'-nucleotidase (dAMP) (EC 3.1.3.89), encoded by WP_089402447.1.
- AMP + H2O -> Adenosine + Phosphate in the cytosol. 5'-nucleotidase (AMP) (EC 3.1.3.5), encoded by WP_089406105.1.
- Adenosine + H+ + H2O -> Inosine + Ammonium in the cytosol. Adenosine deaminase (EC 3.5.4.4), encoded by WP_089402183.1.
- H2O + Inosine -> Hypoxanthine + D-Ribose in the cytosol. Inosine hydrolase (EC 3.2.2.8), encoded by WP_089405394.1.
- Adenosine + ATP -> ADP + AMP + H+ in the cytosol. Adenosine kinase (EC 2.7.1.74), encoded by WP_089402120.1 or WP_089402944.1.
- AMP + H2O -> Adenosine + Phosphate in the periplasm. 5'-nucleotidase (AMP) (EC 3.1.3.5), encoded by WP_089402447.1.
- DGMP + H2O -> Deoxyguanosine + Phosphate in the periplasm. 5'-nucleotidase (dGMP) (EC 3.1.3.89), encoded by WP_089402447.1.
- GMP + H2O -> Guanosine + Phosphate in the periplasm. 5'-nucleotidase (GMP) (EC 3.1.3.5), encoded by WP_089402447.1.
- GTP + H2O -> GDP + H+ + Phosphate in the cytosol. Nucleoside-triphosphatase (GTP) (EC 3.6.5.6), encoded by WP_089402652.1 or WP_089402694.1.
- GTP + H2O -> GMP + H+ + Diphosphate in the cytosol. Nucleoside triphosphate pyrophosphorylase (gtp) (EC 3.6.1.8), encoded by WP_089405058.1.
- ATP + H2O -> AMP + H+ + Diphosphate in the cytosol. Nucleoside triphosphate pyrophosphorylase (atp) (EC 3.6.1.8), encoded by WP_089405058.1.
- ADP + Reduced thioredoxin -> DADP + H2O + Oxidized thioredoxin in the cytosol. Ribonucleoside-diphosphate reductase (ADP) (EC 1.17.4.1), encoded by WP_089402430.1 or WP_089403197.1 or WP_089404353.1.
- ATP + DAMP <-> ADP + DADP in the cytosol. Deoxyadenylate kinase (EC 2.7.4.3), encoded by WP_089402120.1 or WP_089405538.1.
- ATP + DADP <-> ADP + DATP in the cytosol. Nucleoside-diphosphate kinase (ATP:dADP) (EC 2.7.4.6), encoded by WP_089404985.1.
- DATP + H+ + H2O -> DITP + Ammonium in the cytosol. DATP amine hydrolysis (spontaneous), spontaneous (no gene).
- DITP + H2O -> DIMP + H+ + Diphosphate in the cytosol. Nucleoside triphosphate pyrophosphorylase (ditp) (EC 3.6.1.66), encoded by WP_089406230.1.
- DIMP + H2O -> Deoxyinosine + Phosphate in the cytosol. 5'-nucleotidase (dIMP), no gene assigned.
- DATP + H2O -> DAMP + H+ + Diphosphate in the cytosol. Nucleoside triphosphate pyrophosphorylase (datp) (EC 3.6.1.19), encoded by WP_089405058.1.
- DAMP + H2O -> Deoxyadenosine + Phosphate in the cytosol. 5'-nucleotidase (dAMP) (EC 3.1.3.89), encoded by WP_089406105.1.
- GDP + Reduced thioredoxin -> DGDP + H2O + Oxidized thioredoxin in the cytosol. Ribonucleoside-diphosphate reductase (GDP) (EC 1.17.4.1), encoded by WP_089402430.1 or WP_089403197.1 or WP_089404353.1.
- ATP + DGMP <-> ADP + DGDP in the cytosol. Deoxyguanylate kinase (dGMP:ATP) (EC 2.7.4.8), encoded by WP_089404840.1.
- ATP + DGDP <-> ADP + DGTP in the cytosol. Nucleoside-diphosphate kinase (ATP:dGDP) (EC 2.7.4.6), encoded by WP_089404985.1.
- DGTP + H2O -> DGMP + H+ + Diphosphate in the cytosol. Nucleoside triphosphate pyrophosphorylase (dgtp) (EC 3.6.1.19), encoded by WP_089405058.1.
- DGMP + H2O -> Deoxyguanosine + Phosphate in the cytosol. 5'-nucleotidase (dGMP) (EC 3.1.3.89), encoded by WP_089406105.1.
- DGTP + H2O -> Deoxyguanosine + Inorganic triphosphate in the cytosol. Nucleoside triphosphate tripolyhydrolase (EC 3.1.5.1), encoded by WP_089403764.1.
- Reduced thioredoxin + UDP -> DUDP + H2O + Oxidized thioredoxin in the cytosol. Ribonucleoside-diphosphate reductase (UDP) (EC 1.17.4.1), encoded by WP_089402430.1 or WP_089403197.1 or WP_089404353.1.

Genes: WP_089406105.1, WP_089402183.1, WP_089402120.1, WP_089402655.1, WP_089405434.1, WP_089402944.1, WP_089402277.1, WP_089402481.1, WP_089404069.1, WP_089404888.1, WP_089403664.1, WP_089406047.1, WP_089402179.1, WP_089404065.1, WP_089405538.1, WP_089402715.1, WP_089404840.1, WP_089402648.1, WP_089403203.1, WP_089403377.1, WP_089403414.1, WP_089403415.1, WP_089404322.1, WP_089404642.1, WP_089404981.1, WP_089405462.1, WP_089405669.1, WP_089405813.1, WP_089405941.1, WP_089405304.1, WP_089403821.1, WP_089404125.1, WP_089405058.1, WP_089405363.1, WP_089402841.1, WP_089405762.1, WP_089405225.1, WP_089405394.1, WP_089404985.1, WP_089405050.1, WP_089402447.1, WP_089402652.1, WP_089402694.1, WP_089406230.1, WP_089404588.1, WP_089403764.1, WP_089403367.1, WP_089402624.1, WP_089402430.1, WP_089403197.1, WP_089404353.1, WP_089402180.1, WP_089406342.1, WP_089402679.1, WP_089402622.1, WP_089404848.1, WP_089403109.1